DTDP-L-rhamnose biosynthesis in Proteiniborus ethanoligenes

Class: Carbohydrate biosynthesis. Proteins placed by automatic annotation (unreviewed entries).

Member: dTDP-4-dehydrorhamnose 3,5-epimerase (EC 5.1.3.13). Genes: SAMN05660462_00088 (A0A1H3K229)
  dTDP-4-dehydro-6-deoxy-alpha-D-glucose = dTDP-4-dehydro-beta-L-rhamnose [RHEA:16969]
